Carbohydrate-active enzymes of one genome, by CAZy family (locus or protein name [GenBank protein]).
Glycoside Hydrolases (GH) in 73 proteins; GlycosylTransferases (GT) in 41 proteins; Polysaccharide Lyases (PL) in 1 proteins; Carbohydrate Esterases (CE) in 6 proteins; Carbohydrate-Binding Modules (CBM) in 14 proteins

GH1
  NFK27_16100 [WFY25717.1]
  NFK27_17815 [WFY26039.1]
  NFK27_17970 [WFY26068.1]
  NFK27_00220 [WFY26926.1]
  NFK27_06750 [WFY28135.1]
  NFK27_18115 (BglA) [WFY26095.1]
  NFK27_17305 [WFY25942.1]
GH2
  NFK27_04735 [WFY27763.1]
GH3
  NFK27_14840 (BglX) [WFY25485.1]
  NFK27_08410 (NagZ) [WFY28447.1]
  NFK27_09085 [WFY28572.1]
GH4
  NFK27_16315 [WFY25760.1]
  NFK27_00100 [WFY26902.1]
  NFK27_08855 [WFY28531.1]
GH5
  NFK27_02480 [WFY27341.1]
GH5+CBM35
  NFK27_17975 [WFY26069.1]
GH8
  NFK27_21210 [WFY26679.1]
  NFK27_21170 (BcsZ) [WFY29097.1]
GH13
  NFK27_13720 (AmyA) [WFY25281.1]
  NFK27_11650 [WFY24895.1]
  NFK27_00750 [WFY27028.1]
  NFK27_10490 [WFY28840.1]
  NFK27_10925 (TreY) [WFY28921.1]
  NFK27_02220 (TreC) [WFY27297.1]
GH18
  NFK27_08695 [WFY28500.1]
GH18+CBM5+CBM5
  NFK27_07165 [WFY28215.1]
GH19+CBM73
  NFK27_07175 [WFY28217.1]
GH20
  NFK27_02240 [WFY27300.1]
GH23
  NFK27_12755 (EmtA) [WFY25105.1]
  NFK27_16450 (MltF) [WFY25787.1]
  NFK27_02975 (SltY) [WFY27432.1]
  NFK27_07170 (IagB) [WFY28216.1]
  NFK27_18430 (MltC) [WFY29078.1]
GH23+CBM50+CBM50
  NFK27_03975 (MltD) [WFY27617.1]
GH24
  NFK27_18970 [WFY26256.1]
  NFK27_21105 (fragment) [WFY26660.1]
GH26
  NFK27_08560 [WFY28475.1]
GH31
  NFK27_06775 [WFY28140.1]
  NFK27_22050 [WFY26825.1]
  NFK27_00360 (YicI) [WFY26953.1]
GH32
  NFK27_11050 [WFY28941.1]
  NFK27_02430 [WFY27332.1]
  NFK27_02420 [WFY27330.1]
GH36
  NFK27_21945 [WFY26804.1]
  NFK27_19325 [WFY26325.1]
GH37
  NFK27_12735 [WFY25101.1]
  NFK27_21090 [WFY26657.1]
GH38
  NFK27_02200 [WFY27293.1]
GH42
  NFK27_07865 [WFY28344.1]
GH43
  NFK27_03510 [WFY27534.1]
GH43+CBM91
  NFK27_02310 [WFY27313.1]
GH53
  NFK27_07860 [WFY28343.1]
GH65
  NFK27_11615 [WFY24888.1]
GH73
  NFK27_13970 (FlgJ) [WFY25328.1]
  NFK27_08275 (FlgJ) [WFY28421.1]
GH77
  NFK27_20605 (MalQ) [WFY26566.1]
GH88
  NFK27_18660 [WFY26197.1]
GH102
  NFK27_17680 (MltA) [WFY26016.1]
GH103
  NFK27_17225 (MltB) [WFY25927.1]
GH105
  NFK27_13300 [WFY25208.1]
GH127
  NFK27_00680 [WFY27014.1]
GH154
  NFK27_18670 [WFY26199.1]
GH186
  NFK27_10555 [WFY28852.1]
  NFK27_08120 (MdoG) [WFY28390.1]
GHnc
  NFK27_00130 [WFY26908.1]
  NFK27_00755 [WFY27029.1]
  NFK27_08360 (YceG) [WFY28437.1]
GT2
  NFK27_14440 [WFY25410.1]
  NFK27_08125 (MdoH) [WFY28391.1]
  NFK27_14535 (WcaE) [WFY25428.1]
  NFK27_20985 (ArnC) [WFY29092.1]
  NFK27_14450 [WFY25412.1]
  NFK27_18520 (PgaC) [WFY26169.1]
  NFK27_20910 [WFY26626.1]
  NFK27_00480 [WFY26976.1]
  NFK27_14555 (WcaA) [WFY25432.1]
  NFK27_00510 [WFY26982.1]
  NFK27_00470 [WFY26974.1]
  NFK27_21180 (BcsA) [WFY26674.1]
GT4
  NFK27_14480 (WcaL) [WFY25418.1]
  NFK27_14510 (WcaI) [WFY25424.1]
  NFK27_00550 [WFY26990.1]
  NFK27_00485 [WFY26977.1]
  NFK27_00490 [WFY26978.1]
GT5
  NFK27_20645 (GlgA) [WFY26574.1]
GT9
  NFK27_00495 (RfaQ) [WFY26979.1]
  NFK27_00520 (RfaC) [WFY26984.1]
  NFK27_00525 (RfaF) [WFY26985.1]
GT17
  NFK27_13020 [WFY29032.1]
GT19
  NFK27_03825 (LpxB) [WFY27594.1]
GT20
  NFK27_13420 (OtsA) [WFY25230.1]
GT26
  NFK27_21500 (RffM) [WFY26725.1]
GT28
  NFK27_03410 (MurG) [WFY27515.1]
GT30
  NFK27_00475 (WaaA) [WFY26975.1]
GT35
  NFK27_20640 (GlgP) [WFY26573.1]
  NFK27_20610 (MalP) [WFY26567.1]
GT41
  NFK27_13690 [WFY25276.1]
GT51
  NFK27_20510 (MrcA) [WFY26547.1]
  NFK27_16300 (PbpC) [WFY25757.1]
  NFK27_03670 (MrcB) [WFY27563.1]
  NFK27_19640 (MtgA) [WFY26385.1]
GT56
  NFK27_21510 [WFY26727.1]
GT83
  NFK27_20970 (ArnT) [WFY26638.1]
GT119
  NFK27_05945 (MrdB) [WFY27994.1]
  NFK27_03405 (FtsW) [WFY27514.1]
GT120
  NFK27_21505 (WzyE) [WFY26726.1]
GT121
  NFK27_00505 [WFY26981.1]
GTnc
  NFK27_14545 (WcaC) [WFY25430.1]
PL22
  NFK27_17890 [WFY26053.1]
CE4
  NFK27_07780 (PuuE) [WFY28994.1]
CE4+GH153
  NFK27_18515 (PgaB) [WFY26168.1]
CE8
  NFK27_06465 [WFY28079.1]
CE9
  NFK27_06095 (NagA) [WFY28016.1]
  NFK27_19300 (NagA) [WFY26320.1]
CE11
  NFK27_03440 (LpxC) [WFY27521.1]
CBM34+GH13
  NFK27_04420 (MalZ) [WFY27701.1]
CBM48+GH13
  NFK27_10930 (TreZ) [WFY28922.1]
  NFK27_20655 (GlgX) [WFY26576.1]
  NFK27_20660 (GlgB) [WFY26577.1]
  NFK27_10920 (GlgX) [WFY28920.1]
CBM50
  NFK27_13210 (MepM) [WFY25191.1]
  NFK27_05325 (LysM) [WFY27877.1]
  NFK27_18050 (ActS) [WFY26083.1]
  NFK27_17440 (NlpD) [WFY25969.1]

Name of this entry: Enterobacter ludwigii RHB25-E3-C07.